FAD biosynthesis in Exilibacterium tricleocarpae

Class: Cofactor biosynthesis. Proteins placed by automatic annotation (unreviewed entries).

Sub-pathway: FAD from FMN
Step 1 of 1: FAD synthase (EC 2.7.7.2); riboflavin kinase (EC 2.7.1.26). Genes: ribF (FKG94_20100, A0A545T1V3)
  FMN + ATP + H(+) = FAD + diphosphate [RHEA:17237]
  riboflavin + ATP = FMN + ADP + H(+) [RHEA:14357]
